Organism: Secale cereale
Source: MapMan bin assignment (PLAZA 5.0)

Beta-1,3-galactosyltransferase (15):
GWHGASIY011331, GWHGASIY031310, GWHGASIY039517, GWHGASIY043203, GWHGASIY031956, GWHGASIY016887, GWHGASIY001655, GWHGASIY039780, GWHGASIY026432, GWHGASIY031298, GWHGASIY022165, GWHGASIY041052, GWHGASIY036993, GWHGASIY003501, GWHGASIY008465

Beta-1,6-galactosyltransferase (3):
GWHGASIY025318, GWHGASIY016733, GWHGASIY001764

Beta-1,6-glucuronosyltransferase (1):
GWHGASIY043398

Beta-1,3-arabinofuranosyltransferase (1):
GWHGASIY004336

MapMan bin: Cell wall organisation > hemicellulose > arabinogalactan > biosynthesis
Identifier: 21.2.5.1
Parent bin: Cell wall organisation > hemicellulose > arabinogalactan
Child terms with annotated genes: Cell wall organisation > hemicellulose > arabinogalactan > biosynthesis > beta-1,3-galactosyltransferase (15); Cell wall organisation > hemicellulose > arabinogalactan > biosynthesis > beta-1,6-galactosyltransferase (3); Cell wall organisation > hemicellulose > arabinogalactan > biosynthesis > beta-1,6-glucuronosyltransferase (1); Cell wall organisation > hemicellulose > arabinogalactan > biosynthesis > beta-1,3-arabinofuranosyltransferase (RAY) (1)
